A KEGG organism pathway
Organism: Drepanopeziza brunnea (Eukaryotes > Fungi > Ascomycetes > Leotiomycetes)
Derived from the reference map by orthology, which does not show that the pathway is active here.

[Interactions and regulation (reference wiring, genes placed by orthology)]
  MBM_02310 [TTK] activates MBM_01602 [MAD1] by phosphorylation.
  MBM_01602 [MAD1] dissociates from the complex of MBM_05008 [MAD2] + MBM_09721 [CDC20].
  The complex of MBM_05008 [MAD2] + MBM_09721 [CDC20] activates the complex of MBM_05008 [MAD2] + MBM_09721 [CDC20] + MBM_02004 [BUB3].
  The complex of MBM_05008 [MAD2] + MBM_09721 [CDC20] + MBM_02004 [BUB3] inhibits the complex of MBM_09408 [APC1] group (MBM_09408 [APC1], MBM_01429 [APC2], MBM_00416 [APC3], MBM_02156 [APC4], MBM_00654 [APC5], MBM_06946 [APC6], MBM_06937 [APC8], MBM_02768 [APC10], MBM_04767 [APC11]) + MBM_09721 [CDC20].
  The complex of MBM_09408 [APC1] group + MBM_09721 [CDC20] inhibits MBM_10020 [CDH1] by ubiquitination.
  MBM_09742 [HRAD1] binds MBM_05526 [HRAD17].
  The complex of MBM_03677 [SKP1]/MBM_02956 [CUL1]/MBM_08230 [RBX1] + MBM_03082 [CDC4]/MBM_07027 [CDC4] inhibits MBM_02408 [CDC6] by ubiquitination.
  MBM_02408 [CDC6] binds MBM_06014 [ORC1] group (MBM_06014 [ORC1], MBM_08213 [ORC2], MBM_01406 [ORC3], MBM_01755 [ORC4], MBM_05488 [ORC5], MBM_06406 [ORC6]).
  MBM_06014 [ORC1] group binds MBM_06941 [MCM5] group (MBM_06941 [MCM5], MBM_08321 [MCM7], MBM_09900 [MCM4], MBM_04690 [MCM2], MBM_01601 [MCM3], MBM_03317 [MCM6]).
  The complex of MBM_01282 [BUB1] + MBM_02004 [BUB3] activates MBM_09721 [CDC20] by phosphorylation.
  MBM_02004 [BUB3] activates the complex of MBM_05008 [MAD2] + MBM_09721 [CDC20] + MBM_02004 [BUB3].
  MBM_06218 [CHEK2] inhibits MBM_03129 [RFX1_2_3], MBM_04629 [SSN6] and MBM_05729 [TUP1].
  MBM_08138 [CDC28] activates MBM_00758 [SWI6] by phosphorylation.
  MBM_08138 [CDC28] acts indirectly on the complex of MBM_01539 [PHO85] + MBM_01055 [PCL1].
  MBM_08138 [CDC28] activates MBM_00758 [SWI6] by phosphorylation.
  MBM_08138 [CDC28] activates MBM_02408 [CDC6] by phosphorylation.
  MBM_01344 [MIH1] activates MBM_08138 [CDC28] by dephosphorylation.
  MBM_03984 [CKS1] binds MBM_08138 [CDC28].
  MBM_02389 [ESP1] inhibits the complex of MBM_00281 [SMC3] + MBM_10018 [SMC1] + MBM_01320 [SCC1] + MBM_06988 [STAG1_2].
  MBM_09082 [PHO81] inhibits MBM_01539 [PHO85].
  MBM_09082 [PHO81] is linked to Orthophosphate (relation type not given).
  MBM_01715 [CDC45] binds MBM_06941 [MCM5] group.
  The complex of MBM_06433 [DBF4] + MBM_06739 [CDC7] activates MBM_06941 [MCM5] group by phosphorylation.
  The complex of MBM_03677 [SKP1]/MBM_02956 [CUL1]/MBM_08230 [RBX1] + MBM_00422 [MET30] inhibits MBM_07991 [SWE1] by ubiquitination.
  MBM_07991 [SWE1] inhibits the complex of MBM_08138 [CDC28] + MBM_09778 [CLB2] by phosphorylation.
  The complex of MBM_07326 [HSL1] + MBM_07410 [PRMT5] inhibits MBM_07991 [SWE1] by phosphorylation.
  The complex of MBM_09408 [APC1] group + MBM_10020 [CDH1] inhibits MBM_09778 [CLB2] by ubiquitination.
  The complex of MBM_07336 [DBF2] + MBM_04580 [MOB1] activates MBM_06103 [CDC14] by phosphorylation.
  MBM_06103 [CDC14] activates MBM_10020 [CDH1] by dephosphorylation.

[Genes]
  MBM_01282: kinase domain containing protein [K02178; EC 2.7.11.1]
  MBM_02567: cell cycle arrest protein BUB2 [K02179]
  MBM_02004: cell cycle arrest protein BUB3 [K02180]
  MBM_06941: DNA replication licensing factor mcm5 [K02209; EC 5.6.2.3]
  MBM_08321: DNA replication licensing factor mcm7 [K02210; EC 5.6.2.3]
  MBM_09900: cell division control protein 54 [K02212; EC 5.6.2.3]
  MBM_02408: cell division control protein 6 [K02213]
  MBM_06739: serine/threonine protein kinase Hsk1 [K02214; EC 2.7.11.1]
  MBM_03411: MUS-58 protein [K02216; EC 2.7.11.1]
  MBM_03984: cyclin-dependent kinase regulatory subunit CKS1 [K02219]
  MBM_07428: DASH complex subunit DAM1 [K02307]
  MBM_06433: regulatory subunit for Cdc7p protein kinase [K02309]
  MBM_02389: cell division-associated protein bimb [K02365; EC 3.4.22.49]
  MBM_07326: serine/threonine-protein kinase GIN4 [K02515; EC 2.7.11.-]
  MBM_07410: protein arginine N-methyltransferase HSL7 [K02516; EC 2.1.1.320]
  MBM_05008: mitotic spindle assembly checkpoint protein MAD2 [K02537]
  MBM_04690: DNA replication licensing factor mcm2 [K02540; EC 5.6.2.3]
  MBM_01601: MCM2/3/5 family protein [K02541; EC 5.6.2.3]
  MBM_03317: MCM2/3/5 family protein [K02542; EC 5.6.2.3]
  MBM_01344: rhodanese-like domain-containing protein [K02555; EC 3.1.3.48]
  MBM_06014: origin recognition complex subunit 1 [K02603]
  MBM_08213: origin recognition complex subunit 2 [K02604]
  MBM_01406: origin recognition complex subunit 3 [K02605]
  MBM_01755: origin recognition complex subunit 4 [K02606]
  MBM_05488: origin recognition complex subunit 5 [K02607]
  MBM_06406: origin recognition complex subunit 6 [K02608]
  MBM_09742: repair protein Rad1/Rec1/Rad17 [K02830; EC 3.1.11.2]
  MBM_03677: SCF complex subunit Skp1 [K03094]
  MBM_07991: protein kinase [K03114; EC 2.7.11.1]
  MBM_02956: cullin 1 [K03347]
  MBM_09408: anaphase-promoting complex subunit 1 [K03348]
  MBM_01429: anaphase-promoting complex subunit 2 [K03349]
  MBM_00416: anaphase-promoting complex subunit 3 [K03350]
  MBM_02156: anaphase-promoting complex subunit 4 [K03351]
  MBM_00654: anaphase-promoting complex subunit 5 [K03352]
  MBM_06946: anaphase-promoting complex subunit 6 [K03353]
  MBM_06937: anaphase-promoting complex subunit 8 [K03355]
  MBM_02768: anaphase-promoting complex subunit 10 [K03357]
  MBM_04767: anaphase-promoting complex subunit 11 [K03358]
  MBM_01486: F-box and leucine-rich repeat protein GRR1 [K03360]
  MBM_03082: F-box and WD-40 domain protein CDC4 [K03361]
  MBM_07027: F-box and WD-40 domain protein CDC4 [K03361]
  MBM_09721: cell division cycle 20, cofactor of APC complex [K03363]
  MBM_10020: cell division cycle 20-like protein 1, cofactor of APC complex [K03364]
  MBM_02149: protein phosphatase PP2A regulatory subunit A [K03456]
  MBM_08230: ring-box 1 [K03868; EC 2.3.2.32]
  MBM_04348: protein phosphatase 2A regulatory B subunit [K04354]
  MBM_03013: MAP kinase [K04371; EC 2.7.11.24]
  MBM_01984: serine/threonine-protein phosphatase pp2a catalytic subunit [K04382; EC 3.1.3.16]
  MBM_08138: cell division control protein 2 [K04563; EC 2.7.11.22]
  MBM_01715: cell division control protein 45 [K06628]
  MBM_10018: structural maintenance of chromosome 1 [K06636]
  MBM_06103: dual specificity phosphatase [K06639; EC 3.1.3.16, 3.1.3.48]
  MBM_06218: hypothetical protein [K06641; EC 2.7.11.1]
  MBM_00758: regulatory protein SWI6 [K06648]
  MBM_09082: CDK inhibitor PHO81 [K06653]
  MBM_01539: negative regulator of the PHO system [K06655; EC 2.7.11.22]
  MBM_01055: PHO85 cyclin-1 [K06656]
  MBM_05526: Rad17 cell cycle checkpoint protein [K06662]
  MBM_04629: general transcriptional corepressor CYC8 [K06665]
  MBM_05729: general transcriptional corepressor TUP1 [K06666]
  MBM_00281: structural maintenance of chromosome 3 (chondroitin sulfate proteoglycan 6) [K06669]
  MBM_01320: cohesin complex subunit SCC1 [K06670]
  MBM_06988: cohesin complex subunit SA-1/2 [K06671]
  MBM_00753: cohesin loading factor subunit SCC2 [K06672]
  MBM_06661: structural maintenance of chromosome 2 [K06674]
  MBM_06791: structural maintenance of chromosome 4 [K06675]
  MBM_06144: condensin complex subunit 2 [K06676]
  MBM_06738: condensin complex subunit 1 [K06677]
  MBM_06923: condensin complex subunit 3 [K06678]
  MBM_01602: mitotic spindle assembly checkpoint protein MAD1 [K06679]
  MBM_07336: cell cycle protein kinase DBF2 [K06684; EC 2.7.11.-]
  MBM_04580: MOB kinase activator 1 [K06685]
  MBM_02310: hypothetical protein [K08866; EC 2.7.12.1]
  MBM_03129: regulatory factor X 1/2/3 [K09173]
  MBM_00422: F-box and WD-40 domain protein MET30 [K10259]
  MBM_08907: MRC1-like domain-containing protein [K11272]
  MBM_07319: pheromone receptor transcription factor [K12412]
  MBM_02192: serine/threonine protein kinase [K18669; EC 2.7.12.1]
  MBM_09778: G2/mitotic-specific cyclin 2 [K23469]

Name of this pathway: Cell cycle - yeast - Drepanopeziza brunnea
KEGG pathway mbe04111
Class: Cellular Processes > Cell growth and death

Mitotic cell cycle progression is accomplished through a reproducible sequence of events, DNA replication (S phase) and mitosis (M phase) separated temporally by gaps (G1 and G2 phases). G1, S, and G2 phases are collectively known as interphase. In yeast Cdc28 is the catalytic subunit of the cyclin-dependent kinase (CDK). At G1 phase Cdc28 associates with G1-cyclins Cln1 to Cln3, while B-type cyclins Clb1 to Clb6 regulate Cdc28 during S, G2, and M phases. Cln3/Cdc28 activity is required for cells to pass through 'start', the commitment point in G1. When Cln3/Cdc28 accumulates more than a certain threshold, SBF (Swi4/Swi6) and MBF (Mbp1/Swi6) are activated, promoting transcription of Cln1, Cln2, and other genes required for S-phase progression. Cln1 and Cln2 interacting with Cdc28 promote activation of B-type cyclin associated CDK, which drives DNA replication and entry into mitosis. Specifically, Cdc28 association with Clb2 and Clb1 promotes entry into mitosis. Cells suffering from DNA damage, spindle misorientation, or spindle assembly defect do not undergo the metaphase-anaphase transition for chromosome segregation and fail to exit from mitosis. The spindle assembly checkpoint activates Mad2, which in turn prevents chromosome segregation by inhibiting degradation of the securin Pds1. Moreover, Pds1 is phosphorylated and stabilized in response to DNA damage in a Chk1-dependent manner. The spindle checkpoint is also involved in the Cdc14 release from the nucleolus. Cdc14 dephosphorylates Swi5, Sic1, and Cdh1, leading to inhibition of Cdc28 and degradation of cyclin required for mitotic exit.
